L-lysine biosynthesis via DAP pathway in Sinorhizobium mexicanum

Class: Amino-acid biosynthesis. Proteins placed by automatic annotation (unreviewed entries).

Sub-pathway: (S)-tetrahydrodipicolinate from L-aspartate
Step 1 of 4: aspartate kinase (EC 2.7.2.4). Genes: FKV68_16870 (A0A859QE88)
  L-aspartate + ATP = 4-phospho-L-aspartate + ADP [RHEA:23776]
Step 2 of 4: aspartate-semialdehyde dehydrogenase (EC 1.2.1.11). Genes: asd (FKV68_20405, A0A859QH45)
  L-aspartate 4-semialdehyde + phosphate + NADP(+) = 4-phospho-L-aspartate + NADPH + H(+) [RHEA:24284]
Step 3 of 4: 4-hydroxy-tetrahydrodipicolinate synthase (EC 4.3.3.7). Genes: dapA (FKV68_05780, A0A859QJ14)
  L-aspartate 4-semialdehyde + pyruvate = (2S,4S)-4-hydroxy-2,3,4,5-tetrahydrodipicolinate + H2O + H(+) [RHEA:34171]
Step 4 of 4: 4-hydroxy-tetrahydrodipicolinate reductase (EC 1.17.1.8). Genes: dapB (FKV68_01055, A0A859QBI3)
  (S)-2,3,4,5-tetrahydrodipicolinate + NAD(+) + H2O = (2S,4S)-4-hydroxy-2,3,4,5-tetrahydrodipicolinate + NADH + H(+) [RHEA:35323]
  (S)-2,3,4,5-tetrahydrodipicolinate + NADP(+) + H2O = (2S,4S)-4-hydroxy-2,3,4,5-tetrahydrodipicolinate + NADPH + H(+) [RHEA:35331]

Sub-pathway: LL-2,6-diaminopimelate from (S)-tetrahydrodipicolinate (succinylase route)
Step 1 of 3: 2,3,4,5-tetrahydropyridine-2,6-dicarboxylate N-succinyltransferase (EC 2.3.1.117). Genes: dapD (FKV68_02580, A0A859QEZ8)
  (S)-2,3,4,5-tetrahydrodipicolinate + succinyl-CoA + H2O = (S)-2-succinylamino-6-oxoheptanedioate + CoA [RHEA:17325]
Step 3 of 3: succinyl-diaminopimelate desuccinylase (EC 3.5.1.18). Genes: dapE (FKV68_02540, A0A859QT03)
  N-succinyl-(2S,6S)-2,6-diaminopimelate + H2O = (2S,6S)-2,6-diaminopimelate + succinate [RHEA:22608]

Sub-pathway: DL-2,6-diaminopimelate from LL-2,6-diaminopimelate
Step 1 of 1: diaminopimelate epimerase (EC 5.1.1.7). Genes: dapF (FKV68_19915, A0A859QEY2)
  (2S,6S)-2,6-diaminopimelate = meso-2,6-diaminopimelate [RHEA:15393]

Sub-pathway: L-lysine from DL-2,6-diaminopimelate
Step 1 of 1: diaminopimelate decarboxylase (EC 4.1.1.20). Genes: lysA (FKV68_17055, A0A859QJ26)
  meso-2,6-diaminopimelate + H(+) = L-lysine + CO2 [RHEA:15101]
